Organism: Setaria italica
Source: MapMan bin assignment (PLAZA 5.0)

Genes assigned to this bin (6):
Seita.3G134500, Seita.3G142800, Seita.3G142900, Seita.5G063700, Seita.9G395600, Seita.9G395700

MapMan bin: Solute transport > carrier-mediated transport > MFS superfamily > SP family > monosaccharide transporter (ERD6)
Identifier: 24.2.2.1.5
Parent bin: Solute transport > carrier-mediated transport > MFS superfamily > SP family
